Organism: Thiothrix subterranea Ku-5, genome GCF_016772315.1 (Gammaproteobacteria); 20 of 27 orthologous groups of one pathway present.

- FimT, Type IV pilus assembly protein FimT or FimU (COG4970): HMY34_RS20170 (WP_228288028.1, 215 aa)
- GspC, Type II secretion system/type IV pili GspC/PulC/PilP protein, contains PDZ domain (COG3031): HMY34_RS09015 (WP_202718909.1, 330 aa)
- GspD, Type II/type III secretion systems/type IV pilus secretin GspD/PulD/PilQ/YscC/InvG/EscC/HrcC,GspD/ SctC family (COG1450): HMY34_RS05440 (WP_228287987.1, 225 aa), HMY34_RS12300 (WP_202715779.1, 756 aa), HMY34_RS15620 (WP_202716370.1, 686 aa)
- GspE, Type II secretion system/type IV pilus assembly ATPase GspE/PulE/PilB (COG2804): HMY34_RS06440 (WP_202718456.1, 577 aa), HMY34_RS14455 (WP_202716154.1, 573 aa), HMY34_RS15615 (WP_202716369.1, 505 aa)
- GspF, Type II secretion system/type IV pilus membrane platform protein GspF/PulF/PilC (COG1459): HMY34_RS06435 (WP_202718455.1, 411 aa), HMY34_RS14450 (WP_202716153.1, 416 aa), HMY34_RS15610 (WP_202716368.1, 406 aa)
- GspL, Type II secretion system/type IV pilus alignment protein GspL/PulL/PilM (COG4972): HMY34_RS02985 (WP_202717833.1, 350 aa)
- GspM, Type II secretion system/type IV pilus alignment protein GspM/PulM/PilN (COG3166): HMY34_RS02990 (WP_202717834.1, 214 aa), HMY34_RS12285 (WP_202715776.1, 351 aa)
- GspN, Type II secretion system protein GspN/PulN (COG6001): HMY34_RS11735 (WP_202715675.1, 255 aa)
- GspO, Type II secretion system/type IV prepilin peptidase GspO/PulO/PilD (COG1989): HMY34_RS14445 (WP_202716152.1, 291 aa)
- GspO, Type II secretion system/type IV prepilin peptidase GspO/PulO/PilD (COG2165): HMY34_RS06430 (WP_202718454.1, 147 aa), HMY34_RS12045 (WP_202715729.1, 140 aa), HMY34_RS12050 (WP_202715730.1, 178 aa), HMY34_RS12055 (WP_202715731.1, 129 aa)
- ComE, Type II secretion system/DNA uptake membrane channel ComE/HofQ (COG4796): HMY34_RS03010 (WP_202717838.1, 578 aa)
- PulJ, Type II secretion system protein PulJ/XcpW (COG4795): HMY34_RS06415 (WP_202718451.1, 205 aa), HMY34_RS12060 (WP_202715732.1, 208 aa)
- PilO, Type II secretion system/type IV pilus alignment protein PilO (COG3167): HMY34_RS02995 (WP_202717835.1, 214 aa)
- FimV, Type IV pilus assembly protein FimV (COG3170): HMY34_RS03890 (WP_202718001.1, 1022 aa), HMY34_RS10365 (WP_202715421.1, 386 aa)
- PilF, Type IV pilus assembly pilotin PilF, contains TPR repeats (COG3063): HMY34_RS02460 (WP_202717739.1, 243 aa), HMY34_RS15870 (WP_202716415.1, 572 aa)
- PilT, Type IV pilus retraction ATPase PilT/PilU (COG2805): HMY34_RS10925 (WP_202715528.1, 344 aa)
- PilV, Type IV pilus minor pilin/pseudopilin PilV (COG4967): HMY34_RS15830 (WP_202716408.1, 177 aa)
- PilW, Type IV pilus minor pilin/pseudopilin PilW (COG4966): HMY34_RS15835 (WP_202716409.1, 302 aa)
- PilX, Type IV pilus assembly protein PilX (COG4726): HMY34_RS15840 (WP_202716410.1, 175 aa)
- PilY1, Type IV pilus tip-associated adhesin PilY1 (COG3419): HMY34_RS15850 (WP_202716411.1, 1231 aa)
Not found in this genome: EpsS (COG6003), GspS (COG6002), PilA (COG4969), PilE (COG4968), PilJ (COG6004), PilX2 (COG6006), PilY2 (COG6005)

Pathway or system: Type II secretion/Type IV pili.
